Organism: Spirodela polyrhiza
Source: MapMan bin assignment (PLAZA 5.0)

Genes assigned to this bin (1):
- Spipo17G0013700

MapMan bin: Chromatin organisation > DNA methylation > RNA-directed DNA methylation (RdDM) pathway > non-canonical RdDM pathway > protein factor (NERD)
Identifier: 12.5.1.15.1
Parent bin: Chromatin organisation > DNA methylation > RNA-directed DNA methylation (RdDM) pathway > non-canonical RdDM pathway
